# Ptprg
Organism: Rattus norvegicus (translated from human by orthology)
Evidence: text mining, prediction, high-throughput screens or automatic expansion of pathway diagrams; not curated as such by hand
Identifier: F1LP13

Text-mined or predicted regulation:
1. Foxa1 regulates transcription of Ptprg [PAZAR, DoRothEA confidence D; PMID 21572391]
2. Transcription factors without a cited paper, each regulates transcription of Ptprg: A0A0G2JXN7, A0A8I6ADX8, A0A8I6AEB9, A0A8I6AKC1, A0A8I6APA0, A6HB98, A6HID6, A6HIJ2, A6ILF7, A6JDG0, Eomes, Etv6, Ncoa2, Ncoa3, Nfkb1, Nfkb2, Nr4a1, Onecut1, Pax8 [ReMap, DoRothEA confidence D]; A6HC66, A6KC47, E2f4, Egr1, Gata2, Gata3, Hnf4a, Mitf, Prdm14, Runx1, Spi1, Tfap2c [PAZAR, DoRothEA confidence D]; A6IHU9 [JASPAR, PAZAR, DoRothEA confidence C]; A6IXY6 [ENCODE-proximal]; Tal1 [ARACNe-GTEx, PAZAR, DoRothEA confidence D]